Asparagine biosynthesis III

Organism: Eragrostis curvula
Source: Plant Reactome R-ECU-1119354; GO: L-asparagine biosynthetic process (GO:0070981)

Inferred computationally, by protein orthology, from the curated rice pathway; names of forms and residue numbers follow that pathway's proteins.

Parent pathway: Amino acid biosynthesis

Steps (the source gives no order):

Reaction 1: Formation of L-Asn catalyzed by asparagine synthase
Inputs: L-Gln + L-Asp + ATP + H2O
Outputs: PPi + L-Glu + L-Asn + AMP
Takes place in: cytosol
Catalysed by: Homologues of asparagine synthetase, asparagine synthase (glutamine-hydrolyzing) activity (EC 6.3.5.4)
Where:
  L-Gln = L-glutamine zwitterion
  L-Asp = L-aspartate(1-)
  L-Glu = L-glutamate(1-)
  L-Asn = L-asparagine zwitterion
  Homologues of asparagine synthetase = any of EJB05_45330, EJB05_45320
Follows, from another pathway: Aspartate aminotransferase (in Aspartate biosynthesis I)

Reaction 2: Aspartate--ammonia ligase
Inputs: L-Asp + NH3 + ATP
Outputs: PPi + L-Asn + AMP
Takes place in: cytosol
Catalysed by: Homologues of asparagine synthetase, aspartate-ammonia ligase activity (EC 6.3.1.1)

Genes (2): EJB05_45320, EJB05_45330